Protein modification > acetylation > N-terminal acetylase (NAA70)
Spirodela polyrhiza, MapMan bin assignment (PLAZA 5.0)

Identifier: 18.2.6
Parent bin: Protein modification > acetylation

Genes assigned to this bin (1):
- Spipo11G0065900
